Gut microbiome atlas model msp_1174: Histidine metabolism
Organism: unclassified Prevotella (metagenomic species pangenome msp_1174)
8 reactions.
The model file names no subsystems; reactions are grouped by the subsystem or pathway that their identifiers have in BiGG, VMH, KEGG or MetaCyc, so a group may be only a fragment of its pathway.

- ATP + PRPP → PPi + Phosphoribosyl-ATP in the cytosol. 1-(5-Phospho-D-ribosyl)-ATP:pyrophosphate phosphoribosyl-transferase (EC 2.4.2.17), no gene assigned.
- H2O + Phosphoribosyl-ATP → PPi + Phosphoribosyl-AMP in the cytosol. Phosphoribosyl-ATP pyrophosphohydrolase (EC 3.6.1.31), no gene assigned.
- H2O + Phosphoribosyl-AMP ⇌ phosphoribosylformiminoaicar-phosphate in the cytosol. 1-(5-phospho-D-ribosyl)-AMP 1,6-hydrolase (EC 3.5.4.19), no gene assigned.
- phosphoribosylformiminoaicar-phosphate ⇌ phosphoribulosylformimino-AICAR-phosphate in the cytosol. N-(5'-Phospho-D-ribosylformimino)-5-amino-1- (EC 5.3.1.16), no gene assigned.
- L-Glutamine + phosphoribulosylformimino-AICAR-phosphate → L-Glutamate + H+ + D-erythro-imidazol-glycerol-phosphate + AICAR in the cytosol. Imidazole-glycerol-3-phosphate synthase (EC 2.4.2.-, 4.1.3.-, 4.3.2.10), no gene assigned.
- 2-Oxoglutarate + L-histidinol-phosphate ⇌ L-Glutamate + imidazole acetol-phosphate in the cytosol. 5-Amino-2-oxopentanoate:2-oxoglutarate aminotransferase (EC 2.6.1.9), no gene assigned.
- D-erythro-imidazol-glycerol-phosphate → H2O + imidazole acetol-phosphate in the cytosol. D-erythro-1-(Imidazol-4-yl)glycerol 3-phosphate hydro-lyase (EC 4.2.1.19), no gene assigned.
- H2O + L-histidinol-phosphate → Phosphate + H+ + L-Histidinol in the cytosol. L-Histidinol-phosphate phosphohydrolase (EC 3.1.3.15), no gene assigned.